1-deoxy-D-xylulose 5-phosphate biosynthesis in Limosilactobacillus reuteri subsp. reuteri

Class: Metabolic intermediate biosynthesis. Proteins placed by automatic annotation (unreviewed entries).

Other members. Genes: Lreu_0958 (A5VK46)
